L-proline degradation into L-glutamate in Lachancea lanzarotensis

Class: Amino-acid degradation. Proteins placed by automatic annotation (unreviewed entries).

Sub-pathway: L-glutamate from L-proline
Step 2 of 2: L-glutamate gamma-semialdehyde dehydrogenase (EC 1.2.1.88). Genes: LALA0_S09e01882g (A0A0C7NBG7)
  L-glutamate 5-semialdehyde + NAD(+) + H2O = L-glutamate + NADH + 2 H(+) [RHEA:30235]
